Fatty acid synthesis in Reyranella soli NBRC 108950 (part 4 of 5)
Subsystem of AGORA2 Reyranella soli NBRC 108950, a genome-scale metabolic model of Reyranella soli NBRC 108950, version 2.01. It holds 152 reactions and 164 genes.

99. 4-methyl-trans-pent-2-enoyl-ACPNAD+ oxidoreductase (A-specific), EC 1.3.1.9
   4-methyl-trans-pent-2-enoyl-ACP + H+ + NADH => 4-methyl-pentanoyl-ACP + NAD+  (cytosol)
   Genes: Reyranella_soli_NBRC_108950__.RAST.CDS.535 or Reyranella_soli_NBRC_108950__.RAST.CDS.5094 or Reyranella_soli_NBRC_108950__.RAST.CDS.3528
   MetaNetX MNXR27719

100. enoyl-[acyl-carrier-protein] reductase (NADH) (n-C6:0), EC 1.3.1.9
   H+ + NADH + trans-Hex-2-enoyl-[acyl-carrier protein] => Hexanoyl-ACP (n-C6:0ACP) + NAD+  (cytosol)
   Genes: Reyranella_soli_NBRC_108950__.RAST.CDS.535 or Reyranella_soli_NBRC_108950__.RAST.CDS.3528 or Reyranella_soli_NBRC_108950__.RAST.CDS.5094
   MetaNetX MNXR68780

101. 3-oxoacyl-[acyl-carrier-protein] synthase (n-C8:0), EC 2.3.1.41
   H+ + Hexanoyl-ACP (n-C6:0ACP) + Malonyl-[acyl-carrier protein] => 3-Oxooctanoyl-[acyl-carrier protein] + acyl carrier protein + CO2  (cytosol)
   Genes: (Reyranella_soli_NBRC_108950__.RAST.CDS.968 and Reyranella_soli_NBRC_108950__.RAST.CDS.4604) or Reyranella_soli_NBRC_108950__.RAST.CDS.5093
   MetaNetX MNXR81386

102. 3-oxoacyl-[acyl-carrier-protein] reductase (n-C8:0), EC 1.1.1.100
   3-Oxooctanoyl-[acyl-carrier protein] + H+ + NADPH <=> (R)-3-Hydroxyoctanoyl-[acyl-carrier protein] + NADP+  (cytosol)
   Genes: Reyranella_soli_NBRC_108950__.RAST.CDS.9641 or Reyranella_soli_NBRC_108950__.RAST.CDS.4745 or Reyranella_soli_NBRC_108950__.RAST.CDS.8360 or Reyranella_soli_NBRC_108950__.RAST.CDS.7795 or Reyranella_soli_NBRC_108950__.RAST.CDS.1097 or Reyranella_soli_NBRC_108950__.RAST.CDS.2195 or Reyranella_soli_NBRC_108950__.RAST.CDS.3469 or Reyranella_soli_NBRC_108950__.RAST.CDS.5301 or Reyranella_soli_NBRC_108950__.RAST.CDS.5877 or Reyranella_soli_NBRC_108950__.RAST.CDS.1997 or Reyranella_soli_NBRC_108950__.RAST.CDS.7742 or Reyranella_soli_NBRC_108950__.RAST.CDS.8361 or Reyranella_soli_NBRC_108950__.RAST.CDS.1759 or Reyranella_soli_NBRC_108950__.RAST.CDS.6359 or Reyranella_soli_NBRC_108950__.RAST.CDS.385 or Reyranella_soli_NBRC_108950__.RAST.CDS.1059 or Reyranella_soli_NBRC_108950__.RAST.CDS.5874 or Reyranella_soli_NBRC_108950__.RAST.CDS.5703 or Reyranella_soli_NBRC_108950__.RAST.CDS.5490 or Reyranella_soli_NBRC_108950__.RAST.CDS.5873 or Reyranella_soli_NBRC_108950__.RAST.CDS.1949 or Reyranella_soli_NBRC_108950__.RAST.CDS.8963 or Reyranella_soli_NBRC_108950__.RAST.CDS.6713 or Reyranella_soli_NBRC_108950__.RAST.CDS.1123 or Reyranella_soli_NBRC_108950__.RAST.CDS.7965 or Reyranella_soli_NBRC_108950__.RAST.CDS.7624 or Reyranella_soli_NBRC_108950__.RAST.CDS.5203 or Reyranella_soli_NBRC_108950__.RAST.CDS.8562 or Reyranella_soli_NBRC_108950__.RAST.CDS.5591 or Reyranella_soli_NBRC_108950__.RAST.CDS.4197 or Reyranella_soli_NBRC_108950__.RAST.CDS.2141 or Reyranella_soli_NBRC_108950__.RAST.CDS.1656 or Reyranella_soli_NBRC_108950__.RAST.CDS.7955 or Reyranella_soli_NBRC_108950__.RAST.CDS.455 or Reyranella_soli_NBRC_108950__.RAST.CDS.4736 or Reyranella_soli_NBRC_108950__.RAST.CDS.2591 or Reyranella_soli_NBRC_108950__.RAST.CDS.6655 or Reyranella_soli_NBRC_108950__.RAST.CDS.6889 or Reyranella_soli_NBRC_108950__.RAST.CDS.1237 or Reyranella_soli_NBRC_108950__.RAST.CDS.4309 or Reyranella_soli_NBRC_108950__.RAST.CDS.1177 or Reyranella_soli_NBRC_108950__.RAST.CDS.3522 or Reyranella_soli_NBRC_108950__.RAST.CDS.2422 or Reyranella_soli_NBRC_108950__.RAST.CDS.7480 or Reyranella_soli_NBRC_108950__.RAST.CDS.1982 or Reyranella_soli_NBRC_108950__.RAST.CDS.217 or Reyranella_soli_NBRC_108950__.RAST.CDS.4488 or Reyranella_soli_NBRC_108950__.RAST.CDS.1767 or Reyranella_soli_NBRC_108950__.RAST.CDS.3681 or Reyranella_soli_NBRC_108950__.RAST.CDS.7333 or Reyranella_soli_NBRC_108950__.RAST.CDS.1300 or Reyranella_soli_NBRC_108950__.RAST.CDS.38 or Reyranella_soli_NBRC_108950__.RAST.CDS.3690 or Reyranella_soli_NBRC_108950__.RAST.CDS.4260 or Reyranella_soli_NBRC_108950__.RAST.CDS.5748 or Reyranella_soli_NBRC_108950__.RAST.CDS.7625 or Reyranella_soli_NBRC_108950__.RAST.CDS.9674 or Reyranella_soli_NBRC_108950__.RAST.CDS.4242 or Reyranella_soli_NBRC_108950__.RAST.CDS.256 or Reyranella_soli_NBRC_108950__.RAST.CDS.1057 or Reyranella_soli_NBRC_108950__.RAST.CDS.3468 or Reyranella_soli_NBRC_108950__.RAST.CDS.8293 or Reyranella_soli_NBRC_108950__.RAST.CDS.3930 or Reyranella_soli_NBRC_108950__.RAST.CDS.5488 or Reyranella_soli_NBRC_108950__.RAST.CDS.6787 or Reyranella_soli_NBRC_108950__.RAST.CDS.716 or Reyranella_soli_NBRC_108950__.RAST.CDS.7300 or Reyranella_soli_NBRC_108950__.RAST.CDS.8728 or Reyranella_soli_NBRC_108950__.RAST.CDS.3665 or Reyranella_soli_NBRC_108950__.RAST.CDS.970 or Reyranella_soli_NBRC_108950__.RAST.CDS.9237 or Reyranella_soli_NBRC_108950__.RAST.CDS.26 or Reyranella_soli_NBRC_108950__.RAST.CDS.682
   MetaNetX MNXR68191

103. enoyl-[acyl-carrier-protein] reductase (NADPH) (n-C6:0), EC 1.3.1.10
   H+ + NADPH + trans-Hex-2-enoyl-[acyl-carrier protein] => Hexanoyl-ACP (n-C6:0ACP) + NADP+  (cytosol)
   Genes: Reyranella_soli_NBRC_108950__.RAST.CDS.3675
   MetaNetX MNXR68781

104. 6mthept2eACP[c][e]:nad[c]P+ oxidoreductase (A-specific), EC 1.3.1.10
   6-methyl-trans-hept-2-enoyl-ACP + H+ + NADPH => 6-methyl-heptanoyl-ACP + NADP+  (cytosol)
   Genes: Reyranella_soli_NBRC_108950__.RAST.CDS.3675
   MetaNetX MNXR27690

105. 6-methyl-heptanoyl-ACPmalonyl-[acyl-carrier-protein] C-acyltransferase (decarboxylating), EC 2.3.1.41
   6-methyl-heptanoyl-ACP + H+ + Malonyl-[acyl-carrier protein] => 8-methyl-3-oxo-nonanoyl-ACP + acyl carrier protein + CO2  (cytosol)
   Genes: Reyranella_soli_NBRC_108950__.RAST.CDS.968 and Reyranella_soli_NBRC_108950__.RAST.CDS.4604
   MetaNetX MNXR47570

106. 8-methyl-3-oxo-nonanoyl-ACPNADP+ oxidoreductase, EC 1.1.1.100
   8-methyl-3-oxo-nonanoyl-ACP + H+ + NADPH <=> 8-methyl-3-hydroxy-nonanoyl-ACP + NADP+  (cytosol)
   Genes: Reyranella_soli_NBRC_108950__.RAST.CDS.6655 or Reyranella_soli_NBRC_108950__.RAST.CDS.2591 or Reyranella_soli_NBRC_108950__.RAST.CDS.4736 or Reyranella_soli_NBRC_108950__.RAST.CDS.455 or Reyranella_soli_NBRC_108950__.RAST.CDS.7955 or Reyranella_soli_NBRC_108950__.RAST.CDS.1656 or Reyranella_soli_NBRC_108950__.RAST.CDS.2141 or Reyranella_soli_NBRC_108950__.RAST.CDS.4197 or Reyranella_soli_NBRC_108950__.RAST.CDS.5591 or Reyranella_soli_NBRC_108950__.RAST.CDS.8562 or Reyranella_soli_NBRC_108950__.RAST.CDS.5203 or Reyranella_soli_NBRC_108950__.RAST.CDS.7624 or Reyranella_soli_NBRC_108950__.RAST.CDS.7965 or Reyranella_soli_NBRC_108950__.RAST.CDS.1123 or Reyranella_soli_NBRC_108950__.RAST.CDS.8963 or Reyranella_soli_NBRC_108950__.RAST.CDS.6713 or Reyranella_soli_NBRC_108950__.RAST.CDS.1949 or Reyranella_soli_NBRC_108950__.RAST.CDS.5873 or Reyranella_soli_NBRC_108950__.RAST.CDS.5490 or Reyranella_soli_NBRC_108950__.RAST.CDS.5703 or Reyranella_soli_NBRC_108950__.RAST.CDS.5874 or Reyranella_soli_NBRC_108950__.RAST.CDS.1059 or Reyranella_soli_NBRC_108950__.RAST.CDS.6359 or Reyranella_soli_NBRC_108950__.RAST.CDS.385 or Reyranella_soli_NBRC_108950__.RAST.CDS.1759 or Reyranella_soli_NBRC_108950__.RAST.CDS.8361 or Reyranella_soli_NBRC_108950__.RAST.CDS.7742 or Reyranella_soli_NBRC_108950__.RAST.CDS.1997 or Reyranella_soli_NBRC_108950__.RAST.CDS.5877 or Reyranella_soli_NBRC_108950__.RAST.CDS.3469 or Reyranella_soli_NBRC_108950__.RAST.CDS.5301 or Reyranella_soli_NBRC_108950__.RAST.CDS.2195 or Reyranella_soli_NBRC_108950__.RAST.CDS.7795 or Reyranella_soli_NBRC_108950__.RAST.CDS.1097 or Reyranella_soli_NBRC_108950__.RAST.CDS.8360 or Reyranella_soli_NBRC_108950__.RAST.CDS.4745 or Reyranella_soli_NBRC_108950__.RAST.CDS.9641 or Reyranella_soli_NBRC_108950__.RAST.CDS.682 or Reyranella_soli_NBRC_108950__.RAST.CDS.26 or Reyranella_soli_NBRC_108950__.RAST.CDS.9237 or Reyranella_soli_NBRC_108950__.RAST.CDS.970 or Reyranella_soli_NBRC_108950__.RAST.CDS.3665 or Reyranella_soli_NBRC_108950__.RAST.CDS.8728 or Reyranella_soli_NBRC_108950__.RAST.CDS.716 or Reyranella_soli_NBRC_108950__.RAST.CDS.7300 or Reyranella_soli_NBRC_108950__.RAST.CDS.6787 or Reyranella_soli_NBRC_108950__.RAST.CDS.5488 or Reyranella_soli_NBRC_108950__.RAST.CDS.3930 or Reyranella_soli_NBRC_108950__.RAST.CDS.8293 or Reyranella_soli_NBRC_108950__.RAST.CDS.3468 or Reyranella_soli_NBRC_108950__.RAST.CDS.1057 or Reyranella_soli_NBRC_108950__.RAST.CDS.4242 or Reyranella_soli_NBRC_108950__.RAST.CDS.256 or Reyranella_soli_NBRC_108950__.RAST.CDS.9674 or Reyranella_soli_NBRC_108950__.RAST.CDS.7625 or Reyranella_soli_NBRC_108950__.RAST.CDS.5748 or Reyranella_soli_NBRC_108950__.RAST.CDS.3690 or Reyranella_soli_NBRC_108950__.RAST.CDS.4260 or Reyranella_soli_NBRC_108950__.RAST.CDS.38 or Reyranella_soli_NBRC_108950__.RAST.CDS.1300 or Reyranella_soli_NBRC_108950__.RAST.CDS.7333 or Reyranella_soli_NBRC_108950__.RAST.CDS.3681 or Reyranella_soli_NBRC_108950__.RAST.CDS.1767 or Reyranella_soli_NBRC_108950__.RAST.CDS.4488 or Reyranella_soli_NBRC_108950__.RAST.CDS.217 or Reyranella_soli_NBRC_108950__.RAST.CDS.1982 or Reyranella_soli_NBRC_108950__.RAST.CDS.7480 or Reyranella_soli_NBRC_108950__.RAST.CDS.2422 or Reyranella_soli_NBRC_108950__.RAST.CDS.3522 or Reyranella_soli_NBRC_108950__.RAST.CDS.1177 or Reyranella_soli_NBRC_108950__.RAST.CDS.4309 or Reyranella_soli_NBRC_108950__.RAST.CDS.6889 or Reyranella_soli_NBRC_108950__.RAST.CDS.1237
   MetaNetX MNXR27692

107. 6-methyl-trans-hept-2-enoyl-ACPNAD+ oxidoreductase (A-specific), EC 1.3.1.9
   6-methyl-trans-hept-2-enoyl-ACP + H+ + NADH => 6-methyl-heptanoyl-ACP + NAD+  (cytosol)
   Genes: Reyranella_soli_NBRC_108950__.RAST.CDS.535 or Reyranella_soli_NBRC_108950__.RAST.CDS.3528 or Reyranella_soli_NBRC_108950__.RAST.CDS.5094
   MetaNetX MNXR27720

108. enoyl-[acyl-carrier-protein] reductase (NADH) (n-C8:0), EC 1.3.1.9
   H+ + NADH + trans-Oct-2-enoyl-[acyl-carrier protein] => NAD+ + Octanoyl-ACP (n-C8:0ACP)  (cytosol)
   Genes: Reyranella_soli_NBRC_108950__.RAST.CDS.5094 or Reyranella_soli_NBRC_108950__.RAST.CDS.3528 or Reyranella_soli_NBRC_108950__.RAST.CDS.535
   MetaNetX MNXR68782

109. 3-oxoacyl-[acyl-carrier-protein] synthase (n-C10:0), EC 2.3.1.41
   H+ + Malonyl-[acyl-carrier protein] + Octanoyl-ACP (n-C8:0ACP) => 3-Oxodecanoyl-[acyl-carrier protein] + acyl carrier protein + CO2  (cytosol)
   Genes: (Reyranella_soli_NBRC_108950__.RAST.CDS.968 and Reyranella_soli_NBRC_108950__.RAST.CDS.4604) or Reyranella_soli_NBRC_108950__.RAST.CDS.5093
   MetaNetX MNXR81380

110. 3-oxoacyl-[acyl-carrier-protein] reductase (n-C10:0), EC 1.1.1.100
   3-Oxodecanoyl-[acyl-carrier protein] + H+ + NADPH <=> (R)-3-Hydroxydecanoyl-[acyl-carrier protein] + NADP+  (cytosol)
   Genes: Reyranella_soli_NBRC_108950__.RAST.CDS.4309 or Reyranella_soli_NBRC_108950__.RAST.CDS.1177 or Reyranella_soli_NBRC_108950__.RAST.CDS.6889 or Reyranella_soli_NBRC_108950__.RAST.CDS.1237 or Reyranella_soli_NBRC_108950__.RAST.CDS.3522 or Reyranella_soli_NBRC_108950__.RAST.CDS.2422 or Reyranella_soli_NBRC_108950__.RAST.CDS.7480 or Reyranella_soli_NBRC_108950__.RAST.CDS.217 or Reyranella_soli_NBRC_108950__.RAST.CDS.1982 or Reyranella_soli_NBRC_108950__.RAST.CDS.4488 or Reyranella_soli_NBRC_108950__.RAST.CDS.3681 or Reyranella_soli_NBRC_108950__.RAST.CDS.7333 or Reyranella_soli_NBRC_108950__.RAST.CDS.1767 or Reyranella_soli_NBRC_108950__.RAST.CDS.38 or Reyranella_soli_NBRC_108950__.RAST.CDS.4260 or Reyranella_soli_NBRC_108950__.RAST.CDS.3690 or Reyranella_soli_NBRC_108950__.RAST.CDS.1300 or Reyranella_soli_NBRC_108950__.RAST.CDS.7625 or Reyranella_soli_NBRC_108950__.RAST.CDS.5748 or Reyranella_soli_NBRC_108950__.RAST.CDS.256 or Reyranella_soli_NBRC_108950__.RAST.CDS.4242 or Reyranella_soli_NBRC_108950__.RAST.CDS.9674 or Reyranella_soli_NBRC_108950__.RAST.CDS.1057 or Reyranella_soli_NBRC_108950__.RAST.CDS.3468 or Reyranella_soli_NBRC_108950__.RAST.CDS.5488 or Reyranella_soli_NBRC_108950__.RAST.CDS.6787 or Reyranella_soli_NBRC_108950__.RAST.CDS.8293 or Reyranella_soli_NBRC_108950__.RAST.CDS.3930 or Reyranella_soli_NBRC_108950__.RAST.CDS.8728 or Reyranella_soli_NBRC_108950__.RAST.CDS.7300 or Reyranella_soli_NBRC_108950__.RAST.CDS.716 or Reyranella_soli_NBRC_108950__.RAST.CDS.970 or Reyranella_soli_NBRC_108950__.RAST.CDS.3665 or Reyranella_soli_NBRC_108950__.RAST.CDS.9237 or Reyranella_soli_NBRC_108950__.RAST.CDS.26 or Reyranella_soli_NBRC_108950__.RAST.CDS.682 or Reyranella_soli_NBRC_108950__.RAST.CDS.4745 or Reyranella_soli_NBRC_108950__.RAST.CDS.9641 or Reyranella_soli_NBRC_108950__.RAST.CDS.7795 or Reyranella_soli_NBRC_108950__.RAST.CDS.1097 or Reyranella_soli_NBRC_108950__.RAST.CDS.2195 or Reyranella_soli_NBRC_108950__.RAST.CDS.8360 or Reyranella_soli_NBRC_108950__.RAST.CDS.1997 or Reyranella_soli_NBRC_108950__.RAST.CDS.5877 or Reyranella_soli_NBRC_108950__.RAST.CDS.5301 or Reyranella_soli_NBRC_108950__.RAST.CDS.3469 or Reyranella_soli_NBRC_108950__.RAST.CDS.1759 or Reyranella_soli_NBRC_108950__.RAST.CDS.7742 or Reyranella_soli_NBRC_108950__.RAST.CDS.8361 or Reyranella_soli_NBRC_108950__.RAST.CDS.1059 or Reyranella_soli_NBRC_108950__.RAST.CDS.5874 or Reyranella_soli_NBRC_108950__.RAST.CDS.6359 or Reyranella_soli_NBRC_108950__.RAST.CDS.385 or Reyranella_soli_NBRC_108950__.RAST.CDS.5490 or Reyranella_soli_NBRC_108950__.RAST.CDS.5703 or Reyranella_soli_NBRC_108950__.RAST.CDS.1949 or Reyranella_soli_NBRC_108950__.RAST.CDS.5873 or Reyranella_soli_NBRC_108950__.RAST.CDS.1123 or Reyranella_soli_NBRC_108950__.RAST.CDS.8963 or Reyranella_soli_NBRC_108950__.RAST.CDS.6713 or Reyranella_soli_NBRC_108950__.RAST.CDS.7624 or Reyranella_soli_NBRC_108950__.RAST.CDS.7965 or Reyranella_soli_NBRC_108950__.RAST.CDS.5203 or Reyranella_soli_NBRC_108950__.RAST.CDS.5591 or Reyranella_soli_NBRC_108950__.RAST.CDS.4197 or Reyranella_soli_NBRC_108950__.RAST.CDS.8562 or Reyranella_soli_NBRC_108950__.RAST.CDS.2141 or Reyranella_soli_NBRC_108950__.RAST.CDS.1656 or Reyranella_soli_NBRC_108950__.RAST.CDS.455 or Reyranella_soli_NBRC_108950__.RAST.CDS.7955 or Reyranella_soli_NBRC_108950__.RAST.CDS.2591 or Reyranella_soli_NBRC_108950__.RAST.CDS.4736 or Reyranella_soli_NBRC_108950__.RAST.CDS.6655
   MetaNetX MNXR68183

111. enoyl-[acyl-carrier-protein] reductase (NADPH) (n-C8:0), EC 1.3.1.10
   H+ + NADPH + trans-Oct-2-enoyl-[acyl-carrier protein] => NADP+ + Octanoyl-ACP (n-C8:0ACP)  (cytosol)
   Genes: Reyranella_soli_NBRC_108950__.RAST.CDS.3675
   MetaNetX MNXR68783

112. 8mtnon2eACP[c][e]:nad[c]P+ oxidoreductase (A-specific), EC 1.3.1.10
   8-methyl-trans-non-2-enoyl-ACP + H+ + NADPH => 8-methyl-nonanoyl-ACP + NADP+  (cytosol)
   Genes: Reyranella_soli_NBRC_108950__.RAST.CDS.3675
   MetaNetX MNXR27694

113. 8-methyl-nonanoyl-ACPmalonyl-[acyl-carrier-protein] C-acyltransferase (decarboxylating), EC 2.3.1.41
   8-methyl-nonanoyl-ACP + H+ + Malonyl-[acyl-carrier protein] => 10-methyl-3-oxo-undecanoyl-ACP + acyl carrier protein + CO2  (cytosol)
   Genes: Reyranella_soli_NBRC_108950__.RAST.CDS.968 and Reyranella_soli_NBRC_108950__.RAST.CDS.4604
   MetaNetX MNXR47571

114. 10-methyl-3-oxo-undecanoyl-ACPNADP+ oxidoreductase, EC 1.1.1.100
   10-methyl-3-oxo-undecanoyl-ACP + H+ + NADPH <=> 10-methyl-3-hydroxy-undecanoyl-ACP + NADP+  (cytosol)
   Genes: Reyranella_soli_NBRC_108950__.RAST.CDS.8562 or Reyranella_soli_NBRC_108950__.RAST.CDS.5591 or Reyranella_soli_NBRC_108950__.RAST.CDS.4197 or Reyranella_soli_NBRC_108950__.RAST.CDS.5203 or Reyranella_soli_NBRC_108950__.RAST.CDS.7965 or Reyranella_soli_NBRC_108950__.RAST.CDS.7624 or Reyranella_soli_NBRC_108950__.RAST.CDS.6655 or Reyranella_soli_NBRC_108950__.RAST.CDS.4736 or Reyranella_soli_NBRC_108950__.RAST.CDS.2591 or Reyranella_soli_NBRC_108950__.RAST.CDS.1656 or Reyranella_soli_NBRC_108950__.RAST.CDS.455 or Reyranella_soli_NBRC_108950__.RAST.CDS.7955 or Reyranella_soli_NBRC_108950__.RAST.CDS.2141 or Reyranella_soli_NBRC_108950__.RAST.CDS.7742 or Reyranella_soli_NBRC_108950__.RAST.CDS.8361 or Reyranella_soli_NBRC_108950__.RAST.CDS.1759 or Reyranella_soli_NBRC_108950__.RAST.CDS.5301 or Reyranella_soli_NBRC_108950__.RAST.CDS.3469 or Reyranella_soli_NBRC_108950__.RAST.CDS.5877 or Reyranella_soli_NBRC_108950__.RAST.CDS.1997 or Reyranella_soli_NBRC_108950__.RAST.CDS.8360 or Reyranella_soli_NBRC_108950__.RAST.CDS.7795 or Reyranella_soli_NBRC_108950__.RAST.CDS.1097 or Reyranella_soli_NBRC_108950__.RAST.CDS.2195 or Reyranella_soli_NBRC_108950__.RAST.CDS.9641 or Reyranella_soli_NBRC_108950__.RAST.CDS.4745 or Reyranella_soli_NBRC_108950__.RAST.CDS.8963 or Reyranella_soli_NBRC_108950__.RAST.CDS.6713 or Reyranella_soli_NBRC_108950__.RAST.CDS.1123 or Reyranella_soli_NBRC_108950__.RAST.CDS.5873 or Reyranella_soli_NBRC_108950__.RAST.CDS.1949 or Reyranella_soli_NBRC_108950__.RAST.CDS.5703 or Reyranella_soli_NBRC_108950__.RAST.CDS.5490 or Reyranella_soli_NBRC_108950__.RAST.CDS.385 or Reyranella_soli_NBRC_108950__.RAST.CDS.6359 or Reyranella_soli_NBRC_108950__.RAST.CDS.1059 or Reyranella_soli_NBRC_108950__.RAST.CDS.5874 or Reyranella_soli_NBRC_108950__.RAST.CDS.716 or Reyranella_soli_NBRC_108950__.RAST.CDS.7300 or Reyranella_soli_NBRC_108950__.RAST.CDS.8728 or Reyranella_soli_NBRC_108950__.RAST.CDS.8293 or Reyranella_soli_NBRC_108950__.RAST.CDS.3930 or Reyranella_soli_NBRC_108950__.RAST.CDS.5488 or Reyranella_soli_NBRC_108950__.RAST.CDS.6787 or Reyranella_soli_NBRC_108950__.RAST.CDS.1057 or Reyranella_soli_NBRC_108950__.RAST.CDS.3468 or Reyranella_soli_NBRC_108950__.RAST.CDS.9674 or Reyranella_soli_NBRC_108950__.RAST.CDS.256 or Reyranella_soli_NBRC_108950__.RAST.CDS.4242 or Reyranella_soli_NBRC_108950__.RAST.CDS.682 or Reyranella_soli_NBRC_108950__.RAST.CDS.9237 or Reyranella_soli_NBRC_108950__.RAST.CDS.26 or Reyranella_soli_NBRC_108950__.RAST.CDS.3665 or Reyranella_soli_NBRC_108950__.RAST.CDS.970 or Reyranella_soli_NBRC_108950__.RAST.CDS.1982 or Reyranella_soli_NBRC_108950__.RAST.CDS.217 or Reyranella_soli_NBRC_108950__.RAST.CDS.4488 or Reyranella_soli_NBRC_108950__.RAST.CDS.7480 or Reyranella_soli_NBRC_108950__.RAST.CDS.3522 or Reyranella_soli_NBRC_108950__.RAST.CDS.2422 or Reyranella_soli_NBRC_108950__.RAST.CDS.1237 or Reyranella_soli_NBRC_108950__.RAST.CDS.6889 or Reyranella_soli_NBRC_108950__.RAST.CDS.4309 or Reyranella_soli_NBRC_108950__.RAST.CDS.1177 or Reyranella_soli_NBRC_108950__.RAST.CDS.5748 or Reyranella_soli_NBRC_108950__.RAST.CDS.7625 or Reyranella_soli_NBRC_108950__.RAST.CDS.1300 or Reyranella_soli_NBRC_108950__.RAST.CDS.38 or Reyranella_soli_NBRC_108950__.RAST.CDS.3690 or Reyranella_soli_NBRC_108950__.RAST.CDS.4260 or Reyranella_soli_NBRC_108950__.RAST.CDS.1767 or Reyranella_soli_NBRC_108950__.RAST.CDS.3681 or Reyranella_soli_NBRC_108950__.RAST.CDS.7333
   MetaNetX MNXR27696

115. 8-methyl-trans-non-2-enoyl-ACPNAD+ oxidoreductase (A-specific), EC 1.3.1.9
   8-methyl-trans-non-2-enoyl-ACP + H+ + NADH => 8-methyl-nonanoyl-ACP + NAD+  (cytosol)
   Genes: Reyranella_soli_NBRC_108950__.RAST.CDS.3528 or Reyranella_soli_NBRC_108950__.RAST.CDS.5094 or Reyranella_soli_NBRC_108950__.RAST.CDS.535
   MetaNetX MNXR27721

116. 3-hydroxyacyl-CoA dehydratase (3-hydroxyisobutyryl-CoA), EC 4.2.1.17
   2-Methylprop-2-enoyl-CoA + H2O => (S)-3-Hydroxyisobutyryl-CoA  (cytosol)
   Genes: (Reyranella_soli_NBRC_108950__.RAST.CDS.4663 or Reyranella_soli_NBRC_108950__.RAST.CDS.300) or (Reyranella_soli_NBRC_108950__.RAST.CDS.1044 or Reyranella_soli_NBRC_108950__.RAST.CDS.4126 or Reyranella_soli_NBRC_108950__.RAST.CDS.8589 or Reyranella_soli_NBRC_108950__.RAST.CDS.4758 or Reyranella_soli_NBRC_108950__.RAST.CDS.3334 or Reyranella_soli_NBRC_108950__.RAST.CDS.304 or Reyranella_soli_NBRC_108950__.RAST.CDS.597 or Reyranella_soli_NBRC_108950__.RAST.CDS.2715 or Reyranella_soli_NBRC_108950__.RAST.CDS.573 or Reyranella_soli_NBRC_108950__.RAST.CDS.8584 or Reyranella_soli_NBRC_108950__.RAST.CDS.4965 or Reyranella_soli_NBRC_108950__.RAST.CDS.3655 or Reyranella_soli_NBRC_108950__.RAST.CDS.4763 or Reyranella_soli_NBRC_108950__.RAST.CDS.4125 or Reyranella_soli_NBRC_108950__.RAST.CDS.2835 or Reyranella_soli_NBRC_108950__.RAST.CDS.6747 or Reyranella_soli_NBRC_108950__.RAST.CDS.1652 or Reyranella_soli_NBRC_108950__.RAST.CDS.6806 or Reyranella_soli_NBRC_108950__.RAST.CDS.6808 or Reyranella_soli_NBRC_108950__.RAST.CDS.6155 or Reyranella_soli_NBRC_108950__.RAST.CDS.1046 or Reyranella_soli_NBRC_108950__.RAST.CDS.1508 or Reyranella_soli_NBRC_108950__.RAST.CDS.4664 or Reyranella_soli_NBRC_108950__.RAST.CDS.459 or Reyranella_soli_NBRC_108950__.RAST.CDS.126 or Reyranella_soli_NBRC_108950__.RAST.CDS.7977 or Reyranella_soli_NBRC_108950__.RAST.CDS.4024 or Reyranella_soli_NBRC_108950__.RAST.CDS.5327 or Reyranella_soli_NBRC_108950__.RAST.CDS.5324 or Reyranella_soli_NBRC_108950__.RAST.CDS.9032 or Reyranella_soli_NBRC_108950__.RAST.CDS.4019 or Reyranella_soli_NBRC_108950__.RAST.CDS.6060 or Reyranella_soli_NBRC_108950__.RAST.CDS.5395 or Reyranella_soli_NBRC_108950__.RAST.CDS.783 or Reyranella_soli_NBRC_108950__.RAST.CDS.387 or Reyranella_soli_NBRC_108950__.RAST.CDS.8657 or Reyranella_soli_NBRC_108950__.RAST.CDS.1523 or Reyranella_soli_NBRC_108950__.RAST.CDS.2782 or Reyranella_soli_NBRC_108950__.RAST.CDS.5325 or Reyranella_soli_NBRC_108950__.RAST.CDS.5390 or Reyranella_soli_NBRC_108950__.RAST.CDS.5632 or Reyranella_soli_NBRC_108950__.RAST.CDS.2079 or Reyranella_soli_NBRC_108950__.RAST.CDS.2270 or Reyranella_soli_NBRC_108950__.RAST.CDS.4746 or Reyranella_soli_NBRC_108950__.RAST.CDS.2380)
   MetaNetX MNXR32870

117. 3-hydroxyacyl-CoA ((R)-3-hydroxybutanoyl-CoA), EC 4.2.1.55
   (R)-3-hydroxybutanoyl-CoA(4-) <=> crotonoyl-CoA(4-) + H2O  (cytosol)
   Genes: Reyranella_soli_NBRC_108950__.RAST.CDS.9732
   MetaNetX MNXR154

118. 3-hydroxyacyl-CoA dehydratase (3-hydroxybutanoyl-CoA), EC 4.2.1.17
   (S)-3-hydroxybutanoyl-CoA(4-) <=> crotonoyl-CoA(4-) + H2O  (cytosol)
   Genes: Reyranella_soli_NBRC_108950__.RAST.CDS.1652 or Reyranella_soli_NBRC_108950__.RAST.CDS.6806 or Reyranella_soli_NBRC_108950__.RAST.CDS.6808 or Reyranella_soli_NBRC_108950__.RAST.CDS.6155 or Reyranella_soli_NBRC_108950__.RAST.CDS.4125 or Reyranella_soli_NBRC_108950__.RAST.CDS.4763 or Reyranella_soli_NBRC_108950__.RAST.CDS.2835 or Reyranella_soli_NBRC_108950__.RAST.CDS.6747 or Reyranella_soli_NBRC_108950__.RAST.CDS.573 or Reyranella_soli_NBRC_108950__.RAST.CDS.4965 or Reyranella_soli_NBRC_108950__.RAST.CDS.8584 or Reyranella_soli_NBRC_108950__.RAST.CDS.3655 or Reyranella_soli_NBRC_108950__.RAST.CDS.8589 or Reyranella_soli_NBRC_108950__.RAST.CDS.1044 or Reyranella_soli_NBRC_108950__.RAST.CDS.4126 or Reyranella_soli_NBRC_108950__.RAST.CDS.4758 or Reyranella_soli_NBRC_108950__.RAST.CDS.3334 or Reyranella_soli_NBRC_108950__.RAST.CDS.2715 or Reyranella_soli_NBRC_108950__.RAST.CDS.304 or Reyranella_soli_NBRC_108950__.RAST.CDS.597 or Reyranella_soli_NBRC_108950__.RAST.CDS.2079 or Reyranella_soli_NBRC_108950__.RAST.CDS.4746 or Reyranella_soli_NBRC_108950__.RAST.CDS.2270 or Reyranella_soli_NBRC_108950__.RAST.CDS.2380 or Reyranella_soli_NBRC_108950__.RAST.CDS.783 or Reyranella_soli_NBRC_108950__.RAST.CDS.387 or Reyranella_soli_NBRC_108950__.RAST.CDS.2782 or Reyranella_soli_NBRC_108950__.RAST.CDS.1523 or Reyranella_soli_NBRC_108950__.RAST.CDS.8657 or Reyranella_soli_NBRC_108950__.RAST.CDS.5390 or Reyranella_soli_NBRC_108950__.RAST.CDS.5632 or Reyranella_soli_NBRC_108950__.RAST.CDS.5325 or Reyranella_soli_NBRC_108950__.RAST.CDS.7977 or Reyranella_soli_NBRC_108950__.RAST.CDS.4024 or Reyranella_soli_NBRC_108950__.RAST.CDS.9032 or Reyranella_soli_NBRC_108950__.RAST.CDS.5327 or Reyranella_soli_NBRC_108950__.RAST.CDS.5324 or Reyranella_soli_NBRC_108950__.RAST.CDS.4019 or Reyranella_soli_NBRC_108950__.RAST.CDS.6060 or Reyranella_soli_NBRC_108950__.RAST.CDS.5395 or Reyranella_soli_NBRC_108950__.RAST.CDS.1046 or Reyranella_soli_NBRC_108950__.RAST.CDS.4664 or Reyranella_soli_NBRC_108950__.RAST.CDS.1508 or Reyranella_soli_NBRC_108950__.RAST.CDS.459 or Reyranella_soli_NBRC_108950__.RAST.CDS.126
   MetaNetX MNXR1863

119. 2-Methylprop-2-enoyl-CoA (2-Methylbut-2-enoyl-CoA), EC 4.2.1.17
   2-methylcrotonoyl-CoA(4-) + H2O <=> (2S,3S)-3-hydroxy-2-methylbutanoyl-CoA(4-)  (cytosol)
   Genes: (Reyranella_soli_NBRC_108950__.RAST.CDS.6806 or Reyranella_soli_NBRC_108950__.RAST.CDS.1652 or Reyranella_soli_NBRC_108950__.RAST.CDS.6808 or Reyranella_soli_NBRC_108950__.RAST.CDS.6155 or Reyranella_soli_NBRC_108950__.RAST.CDS.4763 or Reyranella_soli_NBRC_108950__.RAST.CDS.4125 or Reyranella_soli_NBRC_108950__.RAST.CDS.2835 or Reyranella_soli_NBRC_108950__.RAST.CDS.6747 or Reyranella_soli_NBRC_108950__.RAST.CDS.573 or Reyranella_soli_NBRC_108950__.RAST.CDS.8584 or Reyranella_soli_NBRC_108950__.RAST.CDS.4965 or Reyranella_soli_NBRC_108950__.RAST.CDS.3655 or Reyranella_soli_NBRC_108950__.RAST.CDS.1044 or Reyranella_soli_NBRC_108950__.RAST.CDS.4126 or Reyranella_soli_NBRC_108950__.RAST.CDS.8589 or Reyranella_soli_NBRC_108950__.RAST.CDS.4758 or Reyranella_soli_NBRC_108950__.RAST.CDS.3334 or Reyranella_soli_NBRC_108950__.RAST.CDS.304 or Reyranella_soli_NBRC_108950__.RAST.CDS.597 or Reyranella_soli_NBRC_108950__.RAST.CDS.2715 or Reyranella_soli_NBRC_108950__.RAST.CDS.2079 or Reyranella_soli_NBRC_108950__.RAST.CDS.4746 or Reyranella_soli_NBRC_108950__.RAST.CDS.2270 or Reyranella_soli_NBRC_108950__.RAST.CDS.2380 or Reyranella_soli_NBRC_108950__.RAST.CDS.783 or Reyranella_soli_NBRC_108950__.RAST.CDS.387 or Reyranella_soli_NBRC_108950__.RAST.CDS.8657 or Reyranella_soli_NBRC_108950__.RAST.CDS.1523 or Reyranella_soli_NBRC_108950__.RAST.CDS.2782 or Reyranella_soli_NBRC_108950__.RAST.CDS.5325 or Reyranella_soli_NBRC_108950__.RAST.CDS.5390 or Reyranella_soli_NBRC_108950__.RAST.CDS.5632 or Reyranella_soli_NBRC_108950__.RAST.CDS.4024 or Reyranella_soli_NBRC_108950__.RAST.CDS.7977 or Reyranella_soli_NBRC_108950__.RAST.CDS.5327 or Reyranella_soli_NBRC_108950__.RAST.CDS.5324 or Reyranella_soli_NBRC_108950__.RAST.CDS.9032 or Reyranella_soli_NBRC_108950__.RAST.CDS.4019 or Reyranella_soli_NBRC_108950__.RAST.CDS.6060 or Reyranella_soli_NBRC_108950__.RAST.CDS.5395 or Reyranella_soli_NBRC_108950__.RAST.CDS.1046 or Reyranella_soli_NBRC_108950__.RAST.CDS.4664 or Reyranella_soli_NBRC_108950__.RAST.CDS.1508 or Reyranella_soli_NBRC_108950__.RAST.CDS.459 or Reyranella_soli_NBRC_108950__.RAST.CDS.126) or Reyranella_soli_NBRC_108950__.RAST.CDS.1418
   MetaNetX MNXR1873

120. 3-hydroxyacyl-CoA dehydrogenase (2-Methylacetoacetyl-CoA), EC 1.1.1.35
   (2S,3S)-3-hydroxy-2-methylbutanoyl-CoA(4-) + NAD+ <=> 2-methylacetoacetyl-CoA(4-) + H+ + NADH  (cytosol)
   Genes: Reyranella_soli_NBRC_108950__.RAST.CDS.1418 and (Reyranella_soli_NBRC_108950__.RAST.CDS.459 or Reyranella_soli_NBRC_108950__.RAST.CDS.7142 or Reyranella_soli_NBRC_108950__.RAST.CDS.1430 or Reyranella_soli_NBRC_108950__.RAST.CDS.1418)
   MetaNetX MNXR2909

121. Fatty-Acid- Coenzyme A Ligase (Tetradecanoate), EC 6.2.1.3
   ATP + CoA + tetradecanoate (n-C14:0) => AMP + Diphosphate + Tetradecanoyl-CoA (n-C14:0CoA)  (cytosol)
   Genes: Reyranella_soli_NBRC_108950__.RAST.CDS.6838 or Reyranella_soli_NBRC_108950__.RAST.CDS.2129 or Reyranella_soli_NBRC_108950__.RAST.CDS.2386 or Reyranella_soli_NBRC_108950__.RAST.CDS.5984 or Reyranella_soli_NBRC_108950__.RAST.CDS.5305 or Reyranella_soli_NBRC_108950__.RAST.CDS.2699 or Reyranella_soli_NBRC_108950__.RAST.CDS.1047 or Reyranella_soli_NBRC_108950__.RAST.CDS.2919 or Reyranella_soli_NBRC_108950__.RAST.CDS.7685 or Reyranella_soli_NBRC_108950__.RAST.CDS.1975 or Reyranella_soli_NBRC_108950__.RAST.CDS.2259 or Reyranella_soli_NBRC_108950__.RAST.CDS.6727 or Reyranella_soli_NBRC_108950__.RAST.CDS.6700 or Reyranella_soli_NBRC_108950__.RAST.CDS.8233 or Reyranella_soli_NBRC_108950__.RAST.CDS.582 or Reyranella_soli_NBRC_108950__.RAST.CDS.2076 or Reyranella_soli_NBRC_108950__.RAST.CDS.2779 or Reyranella_soli_NBRC_108950__.RAST.CDS.1442 or Reyranella_soli_NBRC_108950__.RAST.CDS.5869 or Reyranella_soli_NBRC_108950__.RAST.CDS.6361 or Reyranella_soli_NBRC_108950__.RAST.CDS.5419 or Reyranella_soli_NBRC_108950__.RAST.CDS.1977 or Reyranella_soli_NBRC_108950__.RAST.CDS.2871 or Reyranella_soli_NBRC_108950__.RAST.CDS.5370 or Reyranella_soli_NBRC_108950__.RAST.CDS.2717 or Reyranella_soli_NBRC_108950__.RAST.CDS.3383 or Reyranella_soli_NBRC_108950__.RAST.CDS.272 or Reyranella_soli_NBRC_108950__.RAST.CDS.3662 or Reyranella_soli_NBRC_108950__.RAST.CDS.2853 or Reyranella_soli_NBRC_108950__.RAST.CDS.245 or Reyranella_soli_NBRC_108950__.RAST.CDS.4058

122. C160 Fatty Acid Activation, EC 6.2.1.3
   ATP + CoA + Hexadecanoate (n-C16:0) => AMP + Palmitoyl-CoA (n-C16:0CoA) + Diphosphate  (cytosol)
   Genes: Reyranella_soli_NBRC_108950__.RAST.CDS.2717 or Reyranella_soli_NBRC_108950__.RAST.CDS.3383 or Reyranella_soli_NBRC_108950__.RAST.CDS.5370 or Reyranella_soli_NBRC_108950__.RAST.CDS.272 or Reyranella_soli_NBRC_108950__.RAST.CDS.2853 or Reyranella_soli_NBRC_108950__.RAST.CDS.245 or Reyranella_soli_NBRC_108950__.RAST.CDS.3662 or Reyranella_soli_NBRC_108950__.RAST.CDS.4058 or Reyranella_soli_NBRC_108950__.RAST.CDS.1442 or Reyranella_soli_NBRC_108950__.RAST.CDS.2779 or Reyranella_soli_NBRC_108950__.RAST.CDS.5419 or Reyranella_soli_NBRC_108950__.RAST.CDS.6361 or Reyranella_soli_NBRC_108950__.RAST.CDS.5869 or Reyranella_soli_NBRC_108950__.RAST.CDS.1977 or Reyranella_soli_NBRC_108950__.RAST.CDS.2871 or Reyranella_soli_NBRC_108950__.RAST.CDS.2919 or Reyranella_soli_NBRC_108950__.RAST.CDS.7685 or Reyranella_soli_NBRC_108950__.RAST.CDS.2259 or Reyranella_soli_NBRC_108950__.RAST.CDS.6727 or Reyranella_soli_NBRC_108950__.RAST.CDS.1975 or Reyranella_soli_NBRC_108950__.RAST.CDS.8233 or Reyranella_soli_NBRC_108950__.RAST.CDS.582 or Reyranella_soli_NBRC_108950__.RAST.CDS.6700 or Reyranella_soli_NBRC_108950__.RAST.CDS.2076 or Reyranella_soli_NBRC_108950__.RAST.CDS.6838 or Reyranella_soli_NBRC_108950__.RAST.CDS.2129 or Reyranella_soli_NBRC_108950__.RAST.CDS.5984 or Reyranella_soli_NBRC_108950__.RAST.CDS.2386 or Reyranella_soli_NBRC_108950__.RAST.CDS.1047 or Reyranella_soli_NBRC_108950__.RAST.CDS.5305 or Reyranella_soli_NBRC_108950__.RAST.CDS.2699

123. Fatty-Acid- Coenzyme A Ligase (Hexadecenoate)
   ATP + CoA + Hexadecenoate (n-C16:1) <=> AMP + Hexadecenoyl-CoA (n-C16:1CoA) + Diphosphate  (cytosol)
   Genes: Reyranella_soli_NBRC_108950__.RAST.CDS.272 or Reyranella_soli_NBRC_108950__.RAST.CDS.5370 or Reyranella_soli_NBRC_108950__.RAST.CDS.2717 or Reyranella_soli_NBRC_108950__.RAST.CDS.3383 or Reyranella_soli_NBRC_108950__.RAST.CDS.4058 or Reyranella_soli_NBRC_108950__.RAST.CDS.3662 or Reyranella_soli_NBRC_108950__.RAST.CDS.2853 or Reyranella_soli_NBRC_108950__.RAST.CDS.245 or Reyranella_soli_NBRC_108950__.RAST.CDS.5869 or Reyranella_soli_NBRC_108950__.RAST.CDS.5419 or Reyranella_soli_NBRC_108950__.RAST.CDS.6361 or Reyranella_soli_NBRC_108950__.RAST.CDS.2779 or Reyranella_soli_NBRC_108950__.RAST.CDS.1442 or Reyranella_soli_NBRC_108950__.RAST.CDS.2871 or Reyranella_soli_NBRC_108950__.RAST.CDS.1977 or Reyranella_soli_NBRC_108950__.RAST.CDS.1975 or Reyranella_soli_NBRC_108950__.RAST.CDS.6727 or Reyranella_soli_NBRC_108950__.RAST.CDS.2259 or Reyranella_soli_NBRC_108950__.RAST.CDS.2919 or Reyranella_soli_NBRC_108950__.RAST.CDS.7685 or Reyranella_soli_NBRC_108950__.RAST.CDS.2076 or Reyranella_soli_NBRC_108950__.RAST.CDS.8233 or Reyranella_soli_NBRC_108950__.RAST.CDS.582 or Reyranella_soli_NBRC_108950__.RAST.CDS.6700 or Reyranella_soli_NBRC_108950__.RAST.CDS.2129 or Reyranella_soli_NBRC_108950__.RAST.CDS.6838 or Reyranella_soli_NBRC_108950__.RAST.CDS.2699 or Reyranella_soli_NBRC_108950__.RAST.CDS.5305 or Reyranella_soli_NBRC_108950__.RAST.CDS.1047 or Reyranella_soli_NBRC_108950__.RAST.CDS.2386 or Reyranella_soli_NBRC_108950__.RAST.CDS.5984
   MetaNetX MNXR99156

124. C180 Fatty Acid Activation, EC 6.2.1.3
   ATP + CoA + octadecanoate (n-C18:0) => AMP + Diphosphate + Stearoyl-CoA (n-C18:0CoA)  (cytosol)
   Genes: Reyranella_soli_NBRC_108950__.RAST.CDS.6838 or Reyranella_soli_NBRC_108950__.RAST.CDS.2129 or Reyranella_soli_NBRC_108950__.RAST.CDS.2386 or Reyranella_soli_NBRC_108950__.RAST.CDS.5984 or Reyranella_soli_NBRC_108950__.RAST.CDS.2699 or Reyranella_soli_NBRC_108950__.RAST.CDS.5305 or Reyranella_soli_NBRC_108950__.RAST.CDS.1047 or Reyranella_soli_NBRC_108950__.RAST.CDS.2919 or Reyranella_soli_NBRC_108950__.RAST.CDS.7685 or Reyranella_soli_NBRC_108950__.RAST.CDS.1975 or Reyranella_soli_NBRC_108950__.RAST.CDS.6727 or Reyranella_soli_NBRC_108950__.RAST.CDS.2259 or Reyranella_soli_NBRC_108950__.RAST.CDS.6700 or Reyranella_soli_NBRC_108950__.RAST.CDS.8233 or Reyranella_soli_NBRC_108950__.RAST.CDS.582 or Reyranella_soli_NBRC_108950__.RAST.CDS.2076 or Reyranella_soli_NBRC_108950__.RAST.CDS.2779 or Reyranella_soli_NBRC_108950__.RAST.CDS.1442 or Reyranella_soli_NBRC_108950__.RAST.CDS.5869 or Reyranella_soli_NBRC_108950__.RAST.CDS.5419 or Reyranella_soli_NBRC_108950__.RAST.CDS.6361 or Reyranella_soli_NBRC_108950__.RAST.CDS.1977 or Reyranella_soli_NBRC_108950__.RAST.CDS.2871 or Reyranella_soli_NBRC_108950__.RAST.CDS.5370 or Reyranella_soli_NBRC_108950__.RAST.CDS.3383 or Reyranella_soli_NBRC_108950__.RAST.CDS.2717 or Reyranella_soli_NBRC_108950__.RAST.CDS.272 or Reyranella_soli_NBRC_108950__.RAST.CDS.3662 or Reyranella_soli_NBRC_108950__.RAST.CDS.245 or Reyranella_soli_NBRC_108950__.RAST.CDS.2853 or Reyranella_soli_NBRC_108950__.RAST.CDS.4058